Fe-Mo cofactor biosynthesis in Mesorhizobium temperatum

Class: Cofactor biosynthesis. Proteins placed by automatic annotation (unreviewed entries).

Other members. Genes: CIT26_20435 (A0A271LK06), nifN (CIT26_20440, A0A271LK31), nifB (CIT26_10225, A0A271LPA6)
